Organism: Mycobacterium tuberculosis H37Ra. Proteins placed by automatic annotation (unreviewed entries).

Sub-pathway: 5-phospho-alpha-D-ribose 1-diphosphate from D-ribose 5-phosphate (route I)
Step 1 of 1: ribose-phosphate diphosphokinase (EC 2.7.6.1). Genes: prsA (MRA_1025, A5U160)
  D-ribose 5-phosphate + ATP = 5-phospho-alpha-D-ribose 1-diphosphate + AMP + H(+) [RHEA:15609]

Pathway: 5-phospho-alpha-D-ribose 1-diphosphate biosynthesis (metabolic intermediate biosynthesis) in Mycobacterium tuberculosis H37Ra.
